EMBL GEMs Clostridium collagenovorans DSM 3089: Arginine and proline metabolism
Organism: Clostridium collagenovorans DSM 3089
15 reactions and 11 genes.
The model file names no subsystems; reactions are grouped by the subsystem or pathway that their identifiers have in BiGG, VMH, KEGG or MetaCyc, so a group may be only a fragment of its pathway.

- 4-Aminobutanoate + 2-Oxoglutarate → L-Glutamate + Succinic semialdehyde in the cytosol. 4-aminobutyrate transaminase (EC 2.6.1.19), no gene assigned.
- H2O + NAD+ + Succinic semialdehyde → 2 H+ + NADH + Succinate in the cytosol. Succinate-semialdehyde dehydrogenase (NAD) (EC 1.2.1.24), encoded by WP_072831305.1.
- H2O + NADP+ + Succinic semialdehyde → 2 H+ + NADPH + Succinate in the cytosol. Succinate-semialdehyde dehydrogenase (NADP) (EC 1.2.1.79), encoded by WP_072831305.1.
- 2 ATP + L-Glutamine + H2O + Bicarbonate → 2 ADP + Carbamoyl phosphate + L-Glutamate + 2 H+ + Phosphate in the cytosol. Carbamoyl-phosphate synthase (glutamine-hydrolysing) (EC 6.3.5.5), encoded by WP_072831656.1 and WP_072831657.1.
- Carbamoyl phosphate + Ornithine ⇌ L-Citrulline + H+ + Phosphate in the cytosol. Ornithine carbamoyltransferase (EC 2.1.3.3), encoded by WP_072831608.1.
- L-Aspartate + ATP + L-Citrulline → AMP + N(omega)-(L-Arginino)succinate + H+ + Diphosphate in the cytosol. Argininosuccinate synthase (EC 6.3.4.5), encoded by WP_072832621.1.
- N(omega)-(L-Arginino)succinate ⇌ L-Arginine + Fumarate in the cytosol. Argininosuccinate lyase (EC 4.3.2.1), encoded by WP_072832587.1.
- L-Arginine + H+ → Agmatine + CO2 in the cytosol. Arginine decarboxylase (EC 4.1.1.19), encoded by WP_072831590.1 or WP_072832684.1.
- Agmatine + H2O → Putrescine + Urea in the cytosol. Agmatinase (EC 3.5.3.11), no gene assigned.
- H+ + Ornithine → CO2 + Putrescine in the cytosol. Ornithine Decarboxylase (EC 4.1.1.17), encoded by WP_072831590.1 or WP_072832684.1.
- 2-Oxoglutarate + Ornithine → L-Glutamate + L-Glutamate 5-semialdehyde in the cytosol. Ornithine transaminase (EC 2.6.1.13), no gene assigned.
- L-Glutamate 5-semialdehyde → 1-Pyrroline-5-carboxylate + H+ + H2O in the cytosol. L-glutamate 5-semialdehyde dehydratase (spontaneous), spontaneous (no gene).
- 1-Pyrroline-5-carboxylate + 2 H2O + NAD+ → L-Glutamate + H+ + NADH in the cytosol. 1-pyrroline-5-carboxylate dehydrogenase (EC 1.5.1.12), encoded by WP_072831493.1.
- 1-Pyrroline-5-carboxylate + 2 H+ + NADPH → NADP+ + L-Proline in the cytosol. Pyrroline-5-carboxylate reductase (EC 1.5.1.2), encoded by WP_072829808.1 or WP_072831484.1.
- 1-Pyrroline-5-carboxylate + 2 H+ + NADH → NAD+ + L-Proline in the cytosol. Pyrroline-5-carboxylate reductase(nadh) (EC 1.5.99.8), encoded by WP_072831484.1.

Genes: WP_072831590.1, WP_072832684.1, WP_072832587.1, WP_072832621.1, WP_072831656.1, WP_072831657.1, WP_072831608.1, WP_072831493.1, WP_072829808.1, WP_072831484.1, WP_072831305.1